Organism: Kaistia soli DSM 19436. Proteins placed by automatic annotation (unreviewed entries).

Sub-pathway: cob(II)yrinate a,c-diamide from precorrin-2 (aerobic route)
Step 9 of 10: hydrogenobyrinic acid a,c-diamide synthase (glutamine-hydrolyzing) (EC 6.3.5.9). Genes: cobB (SAMN02745157_1173, A0A1M4X7S8)
  hydrogenobyrinate + 2 L-glutamine + 2 ATP + 2 H2O = hydrogenobyrinate a,c-diamide + 2 L-glutamate + 2 ADP + 2 phosphate + 2 H(+) [RHEA:12544]

Sub-pathway: cob(II)yrinate a,c-diamide from sirohydrochlorin (anaerobic route)
Step 6 of 10: cobalt-precorrin-5B (C(1))-methyltransferase (EC 2.1.1.195). Genes: cbiD (SAMN02745157_1172, A0A1M4X7C5)
  Co-precorrin-5B + S-adenosyl-L-methionine = Co-precorrin-6A + S-adenosyl-L-homocysteine [RHEA:26285]

Sub-pathway: adenosylcobalamin from cob(II)yrinate a,c-diamide
Step 2 of 7: corrinoid adenosyltransferase (EC 2.5.1.17). Genes: SAMN02745157_2264 (A0A1M5C991), SAMN02745157_0184 (A0A1M5PMB8)
  2 cob(II)yrinate a,c diamide + reduced [electron-transfer flavoprotein] + 2 ATP = 2 adenosylcob(III)yrinate a,c-diamide + 2 triphosphate + oxidized [electron-transfer flavoprotein] + 3 H(+) [RHEA:11528]
  2 cob(II)alamin + reduced [electron-transfer flavoprotein] + 2 ATP = 2 adenosylcob(III)alamin + 2 triphosphate + oxidized [electron-transfer flavoprotein] + 3 H(+) [RHEA:28671]
Step 5 of 7: adenosylcobinamide-phosphate guanylyltransferase (EC 2.7.7.62); adenosylcobinamide kinase (EC 2.7.1.156). Genes: SAMN02745157_0187 (A0A1M5PMS3)
  adenosylcob(III)inamide phosphate + GTP + H(+) = adenosylcob(III)inamide-GDP + diphosphate [RHEA:22712]
  adenosylcob(III)inamide + ATP = adenosylcob(III)inamide phosphate + ADP + H(+) [RHEA:15769]
  adenosylcob(III)inamide + GTP = adenosylcob(III)inamide phosphate + GDP + H(+) [RHEA:15765]
Step 7 of 7: adenosylcobinamide-GDP ribazoletransferase (EC 2.7.8.26). Genes: cobS (SAMN02745157_0243, A0A1M5PU77)
  alpha-ribazole 5'-phosphate + adenosylcob(III)inamide-GDP = adenosylcob(III)alamin 5'-phosphate + GMP + H(+) [RHEA:23560]
  alpha-ribazole + adenosylcob(III)inamide-GDP = adenosylcob(III)alamin + GMP + H(+) [RHEA:16049]

Not placed at a step:
Member: threonine-phosphate decarboxylase (EC 4.1.1.81). Genes: SAMN02745157_3424 (A0A1M5GJF4)
  O-phospho-L-threonine + H(+) = (R)-1-aminopropan-2-yl phosphate + CO2 [RHEA:11492]
Other members. Genes: SAMN02745157_1166 (A0A1M4X6V2), SAMN02745157_1165 (A0A1M4X6W2), SAMN02745157_1169 (A0A1M4X749), SAMN02745157_1171 (A0A1M4X794), SAMN02745157_1167 (A0A1M4X7X4), SAMN02745157_1168 (A0A1M4X801), cobQ (SAMN02745157_0183, A0A1M5PM28), cobD (SAMN02745157_0182, A0A1M5PM62)

Pathway: adenosylcobalamin biosynthesis (cofactor biosynthesis) in Kaistia soli DSM 19436.
